MapMan bin: Amino acid metabolism > biosynthesis > glutamate family > glutamate-derived amino acids > proline > main pathway > pyrroline-5-carboxylate reductase
Species: Lotus japonicus
Database: MapMan bin assignment (PLAZA 5.0)
Identifier: 4.1.1.1.4.1.2
Parent bin: Amino acid metabolism > biosynthesis > glutamate family > glutamate-derived amino acids > proline > main pathway

Genes assigned to this bin (1):
- Lj1g0026826
